A KEGG organism pathway
Organism: Drosophila simulans (Eukaryotes > Animals > Insects > Diptera)
The steps and any description are KEGG's general ones. This genome's genes are matched to them by orthology.

Interactions and regulation (reference wiring, genes placed by orthology)
- Dsim_GD11296 activates the complex of Dsim_GD12014/Dsim_GD28872/Dsim_GD23696 + Dsim_GD16797 group (Dsim_GD16797, Dsim_GD28586, Dsim_GD18328, Dsim_GD25378, Dsim_GD22142) by ubiquitination.
- Dsim_GD16331 group (Dsim_GD16331, Dsim_GD24575, Dsim_GD19682, Dsim_GD26796) activates the complex of Dsim_GD12014/Dsim_GD28872/Dsim_GD23696 + Dsim_GD16797 group by ubiquitination.
- The complex of Dsim_GD24757 + Dsim_GD16856/Dsim_GD10402 + Dsim_GD22142 + Dsim_GD20710/Dsim_GD14848 + Dsim_GD10619 activates Dsim_GD14671/Dsim_GD14672, Dsim_GD27673 and Dsim_GD18327.
- The complex of Dsim_GD24757 + Dsim_GD16856/Dsim_GD10402 + Dsim_GD22142 + Dsim_GD20710/Dsim_GD14848 + Dsim_GD10619 activates Dsim_GD12138 by phosphorylation.
- Dsim_GD27673 activates the complex of Dsim_GD12014/Dsim_GD28872/Dsim_GD23696 + Dsim_GD16797 group by ubiquitination.
- Dsim_GD14671/Dsim_GD14672 activates the complex of Dsim_GD12014/Dsim_GD28872/Dsim_GD23696 + Dsim_GD16797 group by ubiquitination.
- Dsim_GD12138 activates the complex of Dsim_GD12014/Dsim_GD28872/Dsim_GD23696 + Dsim_GD16797 group by ubiquitination.
- Dsim_GD12138 inhibits Dsim_GD16797/Dsim_GD28586.
- Dsim_GD16797/Dsim_GD28586 binds Dsim_GD25694.
- Dsim_GD17230 activates the complex of Dsim_GD12014/Dsim_GD28872/Dsim_GD23696 + Dsim_GD16797 group by ubiquitination.
- Dsim_GD13798 activates the complex of Dsim_GD12014/Dsim_GD28872/Dsim_GD23696 + Dsim_GD16797 group by ubiquitination.
- Dsim_GD19401 activates Dsim_GD12138.
- Dsim_GD28888 inhibits Dsim_GD16797 group.
- Dsim_CkIIalpha group (Dsim_CkIIalpha, Dsim_GD20851, Dsim_GD24510, Dsim_GD15860, Dsim_GD17050, Dsim_CkIIbeta2, Dsim_GD29452) inhibits Dsim_GD22288/Dsim_GD23356 by phosphorylation.
- Dsim_GD22288/Dsim_GD23356 binds Dsim_GD16015/Dsim_GD20217.
- Dsim_Src64B inhibits Dsim_GD22288/Dsim_GD23356 by phosphorylation.
- Dsim_GD16411/Dsim_GD24953 inhibits Dsim_GD22288/Dsim_GD23356 by dephosphorylation.
- Dsim_GD12180 binds Dsim_GD16015/Dsim_GD20217.
- Dsim_GD19618 activates Dsim_GD15749 by phosphorylation.
- Dsim_GD15749 activates Dsim_GD24316.
- Dsim_GD24316 induces expression of Dsim_GD12138.
- Dsim_Ras85D/Dsim_Ras64B indirectly activates Dsim_sima.
- Dsim_sima induces expression of Dsim_GD12180.
- Dsim_GD22289 activates Dsim_GD15385 by phosphorylation.
- Dsim_GD25378 binds Dsim_GD16015/Dsim_GD20217.
- Dsim_GD13798 binds Dsim_GD16015/Dsim_GD20217.
- Dsim_GD25641 binds Dsim_GD16015/Dsim_GD20217.
- Dsim_GD15441 binds Dsim_GD16015/Dsim_GD20217.
- Dsim_GD17197/Dsim_GD20785/Dsim_GD12238 binds Dsim_GD16015/Dsim_GD20217.
- Dsim_GD13604 activates Dsim_GD22841.
- The complex of Dsim_GD27468 + Dsim_GD17601 activates Dsim_GD21052.
- Dsim_GD10356 activates Dsim_GD23009.
- Dsim_GD23009 activates Dsim_GD21052.

Genes
- Dsim_GD24757 (Dsimw501_GD24757): uncharacterized protein, isoform B [K05688; EC 2.7.11.1]
- Dsim_GD10619 (Dsimw501_GD10619): uncharacterized protein [K17771]
- Dsim_GD16856 (Dsimw501_GD16856): uncharacterized protein, isoform A [K11518]
- Dsim_GD10402 (Dsimw501_GD10402): uncharacterized protein [K11518]
- Dsim_GD20710 (Dsimw501_GD20710): uncharacterized protein [K17770]
- Dsim_GD14848 (Dsimw501_GD14848): uncharacterized protein [K17770]
- Dsim_GD22142 (Dsimw501_GD22142): uncharacterized protein [K17768]
- Dsim_GD12138 (Dsimw501_GD12138): uncharacterized protein, isoform B [K04556; EC 2.3.2.31]
- Dsim_GD16331 (Dsimw501_GD16331): uncharacterized protein [K10660; EC 2.3.2.27]
- Dsim_GD24575 (Dsimw501_GD24575): uncharacterized protein [K10660; EC 2.3.2.27]
- Dsim_GD19682 (Dsimw501_GD19682): uncharacterized protein, isoform B [K10660; EC 2.3.2.27]
- Dsim_GD26796 (Dsimw501_GD26796): uncharacterized protein [K10660; EC 2.3.2.27]
- Dsim_GD11296 (Dsimw501_GD11296): uncharacterized protein [K04678; EC 2.3.2.26]
- Dsim_GD13798 (Dsimw501_GD13798): uncharacterized protein [K15688; EC 2.3.2.27]
- Dsim_GD17230 (Dsimw501_GD17230): uncharacterized protein [K10592; EC 2.3.2.26]
- Dsim_GD14671 (Dsimw501_GD14671): uncharacterized protein, isoform B [K04506; EC 2.3.2.27]
- Dsim_GD14672 (Dsimw501_GD14672): uncharacterized protein [K04506; EC 2.3.2.27]
- Dsim_GD27673 (Dsimw501_GD27673): uncharacterized protein, isoform A [K11968; EC 2.3.2.31]
- Dsim_GD16797 (Dsimw501_GD16797): uncharacterized protein, isoform D [K06030; EC 3.6.5.-]
- Dsim_GD28586 (Dsimw501_GD28586): uncharacterized protein [K06030; EC 3.6.5.-]
- Dsim_GD18328 (Dsimw501_GD18328): uncharacterized protein, isoform B [K07870; EC 3.6.5.-]
- Dsim_GD12014 (Dsimw501_GD12014): uncharacterized protein [K02927]
- Dsim_GD28872 (Dsimw501_GD28872): uncharacterized protein [K02927]
- Dsim_GD23696 (Dsimw501_GD23696): uncharacterized protein [K02977]
- Dsim_GD24274 (Dsimw501_GD24274): uncharacterized protein [K05410; EC 2.7.11.10]
- Dsim_GD16015 (Dsimw501_GD16015): uncharacterized protein [K08341]
- Dsim_GD20217 (Dsimw501_GD20217): uncharacterized protein [K08341]
- Dsim_GD18327 (Dsimw501_GD18327): uncharacterized protein [K08334]
- Dsim_GD19401 (Dsimw501_GD19401): uncharacterized protein, isoform A [K11839; EC 3.4.19.12]
- Dsim_GD28888 (Dsimw501_GD28888): uncharacterized protein [K11851; EC 3.4.19.12]
- Dsim_GD16411 (Dsimw501_GD16411): uncharacterized protein, isoform B [K15637; EC 3.1.3.16]
- Dsim_GD24953 (Dsimw501_GD24953): uncharacterized protein [K15637; EC 3.1.3.16]
- Dsim_CkIIalpha (Dsimw501_GD17656): casein kinase II alpha subunit, isoform B [K03097; EC 2.7.11.1]
- Dsim_GD20851 (Dsimw501_GD20851): uncharacterized protein [K03115]
- Dsim_GD24510 (Dsimw501_GD24510): uncharacterized protein [K03115]
- Dsim_GD15860 (Dsimw501_GD15860): uncharacterized protein [K03115]
- Dsim_GD17050 (Dsimw501_GD17050): uncharacterized protein, isoform G [K03115]
- Dsim_CkIIbeta2 (Dsimw501_GD11505): casein kinase II beta2 subunit [K03115]
- Dsim_GD29452 (Dsimw501_GD29452): uncharacterized protein, isoform B [K03115]
- Dsim_Src64B (Dsimw501_GD13245): Src64B, isoform A [K05704; EC 2.7.10.2]
- Dsim_GD22288 (Dsimw501_GD22288): uncharacterized protein [K17986]
- Dsim_GD23356 (Dsimw501_GD23356): uncharacterized protein, isoform A [K17986]
- Dsim_GD12180 (Dsimw501_GD12180): uncharacterized protein, isoform A [K15464]
- Dsim_GD25378 (Dsimw501_GD25378): uncharacterized protein, isoform A [K09574; EC 5.2.1.8]
- Dsim_GD25641 (Dsimw501_GD25641): uncharacterized protein [K07277]
- Dsim_GD15441 (Dsimw501_GD15441): uncharacterized protein, isoform C [K17081]
- Dsim_GD17197 (Dsimw501_GD17197): uncharacterized protein [K17776]
- Dsim_GD20785 (Dsimw501_GD20785): uncharacterized protein, isoform A [K17776]
- Dsim_GD12238 (Dsimw501_GD12238): uncharacterized protein, isoform A [K17776]
- Dsim_GD19618 (Dsimw501_GD19618): uncharacterized protein, isoform D [K08860; EC 2.7.11.1]
- Dsim_GD15749 (Dsimw501_GD15749): uncharacterized protein [K03237]
- Dsim_GD24316 (Dsimw501_GD24316): uncharacterized protein, isoform D [K04374]
- Dsim_GD22289 (Dsimw501_GD22289): uncharacterized protein [K04440; EC 2.7.11.24]
- Dsim_GD15385 (Dsimw501_GD15385): uncharacterized protein [K04448]
- Dsim_Ras85D (Dsimw501_GD20791): Ras85D [K07827]
- Dsim_Ras64B (Dsimw501_GD13815): Ras64B [K07830]
- Dsim_sima (Dsimw501_GD21504): hypothetical protein [K08268]
- Dsim_GD18943 (Dsimw501_GD18943): uncharacterized protein, isoform C [K09408]
- Dsim_GD13604 (Dsimw501_GD13604): uncharacterized protein [K20131]
- Dsim_GD22841 (Dsimw501_GD22841): uncharacterized protein, isoform A [K07888, K07889]
- Dsim_GD27468 (Dsimw501_GD27468): uncharacterized protein [K20195]
- Dsim_GD17601 (Dsimw501_GD17601): uncharacterized protein [K27045]
- Dsim_GD21052 (Dsimw501_GD21052): uncharacterized protein [K07897; EC 3.6.5.2]
- Dsim_GD23009 (Dsimw501_GD23009): uncharacterized protein [K20168]
- Dsim_GD10356 (Dsimw501_GD10356): uncharacterized protein, isoform B [K17969]
- Dsim_Atg9 (Dsimw501_GD11183): Atg9 [K17907]
- Dsim_GD25694 (Dsimw501_GD25694): uncharacterized protein, isoform C [K17079; EC 3.6.5.5]
- Dsim_GD10706 (Dsimw501_GD10706): uncharacterized protein, isoform A [K13525]

This pathway is Mitophagy - animal - Drosophila simulans.
KEGG pathway dsi04137
Class: Cellular Processes > Transport and catabolism
